Photosynthesis > photophosphorylation > photosystem II > photosynthetic acclimation
Lotus japonicus, MapMan bin assignment (MapMan store resource 543)

Identifier: 1.1.1.5
Parent bin: Photosynthesis > photophosphorylation > photosystem II
Child terms with annotated genes: Photosynthesis > photophosphorylation > photosystem II > photosynthetic acclimation > regulatory phosphorylation (5); Photosynthesis > photophosphorylation > photosystem II > photosynthetic acclimation > regulatory acetylation (1); Photosynthesis > photophosphorylation > photosystem II > photosynthetic acclimation > non-photochemical quenching (NPQ) (18); Photosynthesis > photophosphorylation > photosystem II > photosynthetic acclimation > thylakoid grana stacking (7); Photosynthesis > photophosphorylation > photosystem II > photosynthetic acclimation > acclimation factor activities (6)

Photosynthesis > photophosphorylation > photosystem II > photosynthetic acclimation > regulatory phosphorylation (5):
- lotjagi1g1v0288300
- lotjagi1g1v0458100
- lotjagi2g1v0281500
- lotjagi3g1v0051700
- lotjagi6g1v0108100

Photosynthesis > photophosphorylation > photosystem II > photosynthetic acclimation > regulatory acetylation (1):
- lotjagi1g1v0459300

Photosynthesis > photophosphorylation > photosystem II > photosynthetic acclimation > non-photochemical quenching (NPQ) (18):
- lotjagi6g1v0335100
- lotjagi3g1v0056900
- lotjagi1g1v0260800
- lotjagi1g1v0748400
- cemA (heme-binding protein)
- lotjagi4g1v0105000
- lotjagi3g1v0261300
- lotjagi3g1v0226300
- lotjagi6g1v0048200
- lotjagi1g1v0778900
- lotjagi4g1v0039300
- lotjagi6g1v0135600
- lotjagi2g1v0235700
- lotjagi4g1v0356100_lc
- lotjagi2g1v0401800
- lotjagi1g1v0787600
- lotjagi6g1v0048300
- lotjagi1g1v0034700

Photosynthesis > photophosphorylation > photosystem II > photosynthetic acclimation > thylakoid grana stacking (7):
lotjagi1g1v0213000, lotjagi1g1v0215000, lotjagi1g1v0797100, lotjagi2g1v0326400, lotjagi3g1v0367000, lotjagi3g1v0390500_lc, lotjagi3g1v0404500

Photosynthesis > photophosphorylation > photosystem II > photosynthetic acclimation > acclimation factor activities (6):
- lotjagi4g1v0295100_lc
- lotjagi5g1v0328100
- lotjagi4g1v0402500
- lotjagi2g1v0054300
- lotjagi4g1v0272400
- lotjagi5g1v0359800
